Fatty acid beta-oxidation in Trichinella patagoniensis

Class: Lipid metabolism. Proteins placed by automatic annotation (unreviewed entries).

Member: carnitine O-palmitoyltransferase (EC 2.3.1.21). Genes: CPT1A (T12_7874, A0A0V0ZJG0)
  (R)-carnitine + hexadecanoyl-CoA = O-hexadecanoyl-(R)-carnitine + CoA [RHEA:12661]
Member: enoyl-CoA hydratase (EC 4.2.1.17); 3-hydroxyacyl-CoA dehydrogenase (EC 1.1.1.35); long-chain-3-hydroxyacyl-CoA dehydrogenase (EC 1.1.1.211). Genes: HADHA (T12_15368, A0A0V0Z6D7)
  a (3S)-3-hydroxyacyl-CoA = a (2E)-enoyl-CoA + H2O [RHEA:16105]
  a (3S)-3-hydroxyacyl-CoA + NAD(+) = a 3-oxoacyl-CoA + NADH + H(+) [RHEA:22432]
  a 4-saturated-(3S)-3-hydroxyacyl-CoA = a (3E)-enoyl-CoA + H2O [RHEA:20724]
  (3S)-hydroxyhexadecanoyl-CoA + NAD(+) = 3-oxohexadecanoyl-CoA + NADH + H(+) [RHEA:31159]
  (3S)-hydroxydecanoyl-CoA + NAD(+) = 3-oxodecanoyl-CoA + NADH + H(+) [RHEA:31187]
  (3S)-hydroxyhexadecanoyl-CoA = (2E)-hexadecenoyl-CoA + H2O [RHEA:31163]
  (3S)-hydroxyoctanoyl-CoA + NAD(+) = 3-oxooctanoyl-CoA + NADH + H(+) [RHEA:31195]
  (3S)-3-hydroxydodecanoyl-CoA + NAD(+) = 3-oxododecanoyl-CoA + NADH + H(+) [RHEA:31179]
  (3S)-hydroxytetradecanoyl-CoA + NAD(+) = 3-oxotetradecanoyl-CoA + NADH + H(+) [RHEA:31167]
  (3S)-hydroxyoctanoyl-CoA = (2E)-octenoyl-CoA + H2O [RHEA:31199]
  (3S)-3-hydroxydodecanoyl-CoA = (2E)-dodecenoyl-CoA + H2O [RHEA:31075]
  1'-[1,2-di-(9Z,12Z-octadecadienoyl)-sn-glycero-3-phospho]-3'-[1-(9Z,12Z-octadecadienoyl)-sn-glycero-3-phospho]-glycerol + (9Z,12Z)-octadecadienoyl-CoA = 1',3'-bis-[1,2-di-(9Z,12Z-octadecadienoyl)-sn-glycero-3-phospho]-glycerol + CoA [RHEA:43672]
  a long-chain (3S)-3-hydroxy fatty acyl-CoA + NAD(+) = a long-chain 3-oxo-fatty acyl-CoA + NADH + H(+) [RHEA:52656]
  1'-[1,2-di-(9Z,12Z-octadecadienoyl)-sn-glycero-3-phospho]-3'-[1-(9Z,12Z-octadecadienoyl)-sn-glycero-3-phospho]-glycerol + (9Z)-octadecenoyl-CoA = 1'-[1,2-di-(9Z,12Z-octadecadienoyl)-sn-glycero-3-phospho]-3'-[1-(9Z,12Z-octadecadienoyl)-2-(9Z-octadecenoyl)-sn-glycero-3-phospho]-glycerol + CoA [RHEA:43676]
  1'-[1,2-di-(9Z,12Z-octadecadienoyl)-sn-glycero-3-phospho]-3'-[1-(9Z,12Z-octadecadienoyl)-sn-glycero-3-phospho]-glycerol + hexadecanoyl-CoA = 1'-[1,2-di-(9Z,12Z-octadecadienoyl)-sn-glycero-3-phospho]-3'-[1-(9Z,12Z-octadecadienoyl)-2-hexadecanoyl-sn-glycero-3-phospho]-glycerol + CoA [RHEA:43680]
Member: enoyl-CoA hydratase (EC 4.2.1.17); 3-hydroxyacyl-CoA dehydrogenase (EC 1.1.1.35); long-chain-3-hydroxyacyl-CoA dehydrogenase (EC 1.1.1.211). Genes: HADHA (T12_5233, A0A0V0ZF41)
  a (3S)-3-hydroxyacyl-CoA = a (2E)-enoyl-CoA + H2O [RHEA:16105]
  a (3S)-3-hydroxyacyl-CoA + NAD(+) = a 3-oxoacyl-CoA + NADH + H(+) [RHEA:22432]
  a 4-saturated-(3S)-3-hydroxyacyl-CoA = a (3E)-enoyl-CoA + H2O [RHEA:20724]
  (3S)-hydroxyhexadecanoyl-CoA + NAD(+) = 3-oxohexadecanoyl-CoA + NADH + H(+) [RHEA:31159]
  (3S)-hydroxydecanoyl-CoA + NAD(+) = 3-oxodecanoyl-CoA + NADH + H(+) [RHEA:31187]
  (3S)-hydroxyoctanoyl-CoA + NAD(+) = 3-oxooctanoyl-CoA + NADH + H(+) [RHEA:31195]
  (3S)-hydroxyhexadecanoyl-CoA = (2E)-hexadecenoyl-CoA + H2O [RHEA:31163]
  (3S)-3-hydroxydodecanoyl-CoA + NAD(+) = 3-oxododecanoyl-CoA + NADH + H(+) [RHEA:31179]
  (3S)-hydroxytetradecanoyl-CoA + NAD(+) = 3-oxotetradecanoyl-CoA + NADH + H(+) [RHEA:31167]
  (3S)-hydroxyoctanoyl-CoA = (2E)-octenoyl-CoA + H2O [RHEA:31199]
  (3S)-3-hydroxydodecanoyl-CoA = (2E)-dodecenoyl-CoA + H2O [RHEA:31075]
  1'-[1,2-di-(9Z,12Z-octadecadienoyl)-sn-glycero-3-phospho]-3'-[1-(9Z,12Z-octadecadienoyl)-sn-glycero-3-phospho]-glycerol + (9Z,12Z)-octadecadienoyl-CoA = 1',3'-bis-[1,2-di-(9Z,12Z-octadecadienoyl)-sn-glycero-3-phospho]-glycerol + CoA [RHEA:43672]
  1'-[1,2-di-(9Z,12Z-octadecadienoyl)-sn-glycero-3-phospho]-3'-[1-(9Z,12Z-octadecadienoyl)-sn-glycero-3-phospho]-glycerol + (9Z)-octadecenoyl-CoA = 1'-[1,2-di-(9Z,12Z-octadecadienoyl)-sn-glycero-3-phospho]-3'-[1-(9Z,12Z-octadecadienoyl)-2-(9Z-octadecenoyl)-sn-glycero-3-phospho]-glycerol + CoA [RHEA:43676]
  1'-[1,2-di-(9Z,12Z-octadecadienoyl)-sn-glycero-3-phospho]-3'-[1-(9Z,12Z-octadecadienoyl)-sn-glycero-3-phospho]-glycerol + hexadecanoyl-CoA = 1'-[1,2-di-(9Z,12Z-octadecadienoyl)-sn-glycero-3-phospho]-3'-[1-(9Z,12Z-octadecadienoyl)-2-hexadecanoyl-sn-glycero-3-phospho]-glycerol + CoA [RHEA:43680]
  a long-chain (3S)-3-hydroxy fatty acyl-CoA + NAD(+) = a long-chain 3-oxo-fatty acyl-CoA + NADH + H(+) [RHEA:52656]
Member. Genes: Dhps (T12_5062, A0A0V0ZII4), unc-17 (T12_16321, A0A0V1AAC8)
  4,8-dimethylnonanoyl-CoA + (R)-carnitine = O-4,8-dimethylnonanoyl-(R)-carnitine + CoA [RHEA:44860]
Member. Genes: Ech1 (T12_15741, A0A0V1AEX4)
  (3E,5Z)-octadienoyl-CoA = (2E,4E)-octadienoyl-CoA [RHEA:45244]
  (3E,5Z,8Z,11Z,14Z)-eicosapentaenoyl-CoA = (2E,4E,8Z,11Z,14Z)-eicosapentaenoyl-CoA [RHEA:45224]
